MapMan bin: Protein modification > glycosylation > N-linked glycosylation > dolichol-phosphate-linked oligosaccharide precursor assembly > ALG13-ALG14 UDP-N-acetylglucosamine transferase heterodimer > membrane-anchor component ALG14
Species: Solanum lycopersicum
Database: MapMan bin assignment (MapMan store resource 539)
Identifier: 18.1.1.4.2.2
Parent bin: Protein modification > glycosylation > N-linked glycosylation > dolichol-phosphate-linked oligosaccharide precursor assembly > ALG13-ALG14 UDP-N-acetylglucosamine transferase heterodimer

Genes assigned to this bin (1):
- LOC101244457 (UDP-N-acetylglucosamine transferase subunit ALG14-like protein)
